Malonyl-CoA biosynthesis in Erythrobacter litoralis

Class: Lipid metabolism. Proteins placed by automatic annotation (unreviewed entries).

Sub-pathway: malonyl-CoA from acetyl-CoA
Step 1 of 1: biotin carboxylase (EC 6.3.4.14). Genes: EH32_05445 (A0A074MU60)
  N(6)-biotinyl-L-lysyl-[protein] + hydrogencarbonate + ATP = N(6)-carboxybiotinyl-L-lysyl-[protein] + ADP + phosphate + H(+) [RHEA:13501]
Step 1 of 1: acetyl-CoA carboxytransferase (EC 2.1.3.15). Genes: accD (EH32_15180, A0A074MGP9), accA (EH32_06560, A0A074MZB1)
  N(6)-carboxybiotinyl-L-lysyl-[protein] + acetyl-CoA = N(6)-biotinyl-L-lysyl-[protein] + malonyl-CoA [RHEA:54728]
